Acetoin degradation in Thermosulfidibacter takaii ABI70S6

Class: Ketone degradation. Proteins placed by automatic annotation (unreviewed entries).

Other members. Genes: acuC (TST_0911, A0A0S3QTQ1)
